Organism: Marchantia polymorpha
Source: MapMan bin assignment (MapMan store resource 538)

Component VPS35 (1):
mapoly0149s0009

Component VPS29 (1):
mapoly0081s0078

Component VPS26 (1):
mapoly0029s0053

Component VPS26c (1):
mapoly0012s0164

MapMan bin: Vesicle trafficking > retrograde trafficking > Retromer-mediated protein recycling > Retromer complex
Identifier: 22.2.4.1
Parent bin: Vesicle trafficking > retrograde trafficking > Retromer-mediated protein recycling
Child terms with annotated genes: Vesicle trafficking > retrograde trafficking > Retromer-mediated protein recycling > Retromer complex > component VPS35 (1); Vesicle trafficking > retrograde trafficking > Retromer-mediated protein recycling > Retromer complex > component VPS29 (1); Vesicle trafficking > retrograde trafficking > Retromer-mediated protein recycling > Retromer complex > component VPS26 (1); Vesicle trafficking > retrograde trafficking > Retromer-mediated protein recycling > Retromer complex > component VPS26c (1)
